Cell wall organisation > cellulose > cellulose synthase complex (CSC) > microtubule-dependent CSC insertion
Helianthus annuus, MapMan bin assignment (PLAZA 5.0)

Identifier: 21.1.1.4
Parent bin: Cell wall organisation > cellulose > cellulose synthase complex (CSC)
Child terms with annotated genes: Cell wall organisation > cellulose > cellulose synthase complex (CSC) > microtubule-dependent CSC insertion > microtubule-interacting protein (CC) (7); Cell wall organisation > cellulose > cellulose synthase complex (CSC) > microtubule-dependent CSC insertion > regulatory protein (CSI) (3); Cell wall organisation > cellulose > cellulose synthase complex (CSC) > microtubule-dependent CSC insertion > regulatory protein (CMU) (9); Cell wall organisation > cellulose > cellulose synthase complex (CSC) > microtubule-dependent CSC insertion > matrix polysaccharide-trafficking kinesin (FRA) (3)

Cell wall organisation > cellulose > cellulose synthase complex (CSC) > microtubule-dependent CSC insertion > microtubule-interacting protein (CC) (7):
- HanXRQChr02g0048771
- HanXRQChr05g0150771
- HanXRQChr07g0188031
- HanXRQChr09g0263711
- HanXRQChr14g0449071
- HanXRQChr15g0490281
- HanXRQChr15g0490291

Cell wall organisation > cellulose > cellulose synthase complex (CSC) > microtubule-dependent CSC insertion > regulatory protein (CSI) (3):
- HanXRQChr14g0445551
- HanXRQChr09g0254661
- HanXRQChr15g0485431

Cell wall organisation > cellulose > cellulose synthase complex (CSC) > microtubule-dependent CSC insertion > regulatory protein (CMU) (9):
HanXRQChr09g0266181 HanXRQChr09g0273211 HanXRQChr17g0534311 HanXRQChr15g0474561 HanXRQChr16g0504001 HanXRQChr07g0198741 HanXRQChr17g0534291 HanXRQChr14g0450301 HanXRQChr05g0153441

Cell wall organisation > cellulose > cellulose synthase complex (CSC) > microtubule-dependent CSC insertion > matrix polysaccharide-trafficking kinesin (FRA) (3):
HanXRQChr04g0103481, HanXRQChr09g0267171, HanXRQChr15g0490841
